Pathway: Regulation of lipolysis in adipocytes - Trichechus manatus latirostris (Florida manatee)
KEGG pathway tmu04923
Organism: Trichechus manatus latirostris (Florida manatee) (Eukaryotes > Animals > Mammals > other Eutheria)
The steps and any description are KEGG's general ones. This genome's genes are matched to them by orthology.
Class: Organismal Systems > Endocrine system

[Interactions and regulation (reference wiring, genes placed by orthology)]
  Corticosterone indirectly induces expression of PNPLA2.
  PNPLA2 binds ABHD5.
  TSHB/CGA activates TSHR.
  TSHR activates GNAS/101348142 [GNAS].
  GNAS/101348142 [GNAS] activates ADCY1 group (ADCY1, ADCY2, ADCY3, ADCY4, ADCY5, ADCY6, ADCY7, ADCY8, ADCY9).
  ADCY1 group activates 3',5'-Cyclic AMP.
  3',5'-Cyclic AMP activates PRKACB/PRKACA.
  PRKACB/PRKACA activates PLIN1 and LIPE by phosphorylation.
  L-Adrenaline activates ADRB1/ADRB2/ADRB3.
  ADRB1/ADRB2/ADRB3 activates GNAS/101348142 [GNAS].
  L-Noradrenaline activates ADRB1/ADRB2/ADRB3.
  CIDEC binds PLIN1.
  101340757 [FABP4] binds Fatty acid.
  NPPA activates NPR1.
  NPR1 activates 3',5'-Cyclic GMP.
  3',5'-Cyclic GMP activates PRKG2.
  PRKG2 activates PLIN1 and LIPE by phosphorylation.
  INS activates INSR.
  INSR activates IRS1 group (IRS1, IRS2, IRS4, 101362072 [IRS3]).
  INSR indirectly activates PLAAT3.
  INSR indirectly represses expression of PNPLA2.
  PLAAT3 activates Arachidonate.
  IRS1 group activates PIK3CA group (PIK3CA, PIK3CB, PIK3CD, PIK3R2, PIK3R1, PIK3R3).
  PIK3CA group indirectly activates AKT3/AKT2/AKT1.
  AKT3/AKT2/AKT1 activates PDE3B.
  Adenosine activates ADORA1.
  ADORA1 activates GNAI2/GNAI1/GNAI3.
  GNAI2/GNAI1/GNAI3 inhibits ADCY1 group.
  Prostaglandin E2 activates PTGER3.
  PTGER3 activates GNAI2/GNAI1/GNAI3.
  NPY activates NPY1R.
  NPY1R activates GNAI2/GNAI1/GNAI3.

[Genes]
  PTGS1 (101353557): prostaglandin-endoperoxide synthase 1 [K00509; EC 1.14.99.1]
  PIK3CA (101346849): phosphatidylinositol 4,5-bisphosphate 3-kinase catalytic subunit alpha isoform isoform X1 [K00922; EC 2.7.1.153]
  PIK3CB (101358678): phosphatidylinositol 4,5-bisphosphate 3-kinase catalytic subunit beta isoform isoform X1 [K00922; EC 2.7.1.153]
  PIK3CD (101359658): phosphatidylinositol 4,5-bisphosphate 3-kinase catalytic subunit delta isoform isoform X2 [K00922; EC 2.7.1.153]
  MGLL (101348554): monoglyceride lipase isoform X2 [K01054; EC 3.1.1.23]
  PIK3R2 (101343804): phosphatidylinositol 3-kinase regulatory subunit beta [K02649]
  PIK3R1 (101347746): phosphatidylinositol 3-kinase regulatory subunit alpha isoform X1 [K02649]
  PIK3R3 (101351035): phosphatidylinositol 3-kinase regulatory subunit gamma [K02649]
  ADRB1 (101347074): beta-1 adrenergic receptor [K04141]
  ADRB2 (101343539): beta-2 adrenergic receptor [K04142]
  ADRB3 (101347777): beta-3 adrenergic receptor [K04143]
  NPY1R (101342427): neuropeptide Y receptor type 1 [K04204]
  TSHR (101342131): thyrotropin receptor isoform X1 [K04249]
  PTGER3 (101355049): prostaglandin E2 receptor EP3 subtype [K04260]
  ADORA1 (101358747): adenosine receptor A1 [K04265]
  PRKACB (101342638): cAMP-dependent protein kinase catalytic subunit beta isoform X1 [K04345; EC 2.7.11.11]
  PRKACA (101348995): cAMP-dependent protein kinase catalytic subunit alpha [K04345; EC 2.7.11.11]
  AKT3 (101350197): RAC serine/threonine-protein kinase [K04456; EC 2.7.11.1]
  AKT2 (101356099): RAC serine/threonine-protein kinase [K04456; EC 2.7.11.1]
  AKT1 (101360493): RAC serine/threonine-protein kinase [K04456; EC 2.7.11.1]
  INS (101346705): insulin [K04526]
  INSR (101360415): insulin receptor [K04527; EC 2.7.10.1]
  GNAI2 (101341952): guanine nucleotide-binding protein G(i) subunit alpha-2 isoform X1 [K04630]
  GNAI1 (101343271): guanine nucleotide-binding protein G(i) subunit alpha-1 [K04630]
  GNAI3 (101346092): guanine nucleotide-binding protein G(k) subunit alpha [K04630]
  101348142: guanine nucleotide-binding protein G(s) subunit alpha [K04632]
  GNAS (101361837): guanine nucleotide-binding protein G(s) subunit alpha [K04632]
  NPY (101360409): pro-neuropeptide Y [K05232]
  TSHB (101342176): thyrotropin subunit beta [K05251]
  IRS2 (101345051): insulin receptor substrate 2 [K07187]
  LIPE (101361564): hormone-sensitive lipase [K07188; EC 3.1.1.79]
  ADCY1 (101354868): adenylate cyclase 1 [K08041; EC 4.6.1.1]
  ADCY2 (101360334): adenylate cyclase 2 [K08042; EC 4.6.1.1]
  ADCY3 (101349290): adenylate cyclase 3 [K08043; EC 4.6.1.1]
  ADCY4 (101350438): adenylate cyclase 4 [K08044; EC 4.6.1.1]
  ADCY5 (101346041): adenylate cyclase 5 [K08045; EC 4.6.1.1]
  ADCY6 (101349243): adenylate cyclase 6 [K08046; EC 4.6.1.1]
  ADCY7 (101341715): adenylate cyclase 7 [K08047; EC 4.6.1.1]
  ADCY8 (101350704): adenylate cyclase 8 [K08048; EC 4.6.1.1]
  ADCY9 (101344705): adenylate cyclase 9 [K08049; EC 4.6.1.1]
  CGA (101345506): glycoprotein hormones alpha chain [K08522]
  101340757: fatty acid-binding protein 4, adipocyte [K08753]
  PLIN1 (101349504): perilipin-1 [K08768]
  AQP7 (101361499): aquaporin-7 [K08771]
  PTGS2 (101345018): prostaglandin G/H synthase 2 [K11987; EC 1.14.99.1]
  NPR1 (101346019): atrial natriuretic peptide receptor 1 [K12323; EC 4.6.1.2]
  NPPA (101359460): natriuretic peptides A [K12334]
  PDE3B (101355565): cGMP-inhibited 3',5'-cyclic phosphodiesterase B isoform X1 [K13296; EC 3.1.4.17]
  ABHD5 (101357752): abhydrolase domain-containing protein 5 [K13699; EC 2.3.1.51]
  IRS1 (101356151): insulin receptor substrate 1 [K16172]
  PNPLA2 (101353614): patatin-like phospholipase domain-containing protein 2 [K16816; EC 3.1.1.3]
  PLAAT3 (101358172): HRAS-like suppressor 3 isoform X1 [K16817; EC 3.1.1.32, 3.1.1.4]
  101362072: insulin receptor substrate 1-like [K17445]
  IRS4 (101350401): insulin receptor substrate 4 isoform X1 [K17446]
  PRKG2 (101346076): cGMP-dependent protein kinase 2 isoform X1 [K19477; EC 2.7.11.12]
  CIDEC (101349999): cell death activator CIDE-C [K25878]
